EMBL GEMs actinobacterium LLX17: Exchange and demand reactions
Organism: actinobacterium LLX17
99 reactions.

Boundary reactions, extracellular space, both ways: D-Glucose; H2O; 2-Dehydro-D-gluconate; H+; L-Alanine; Chloride; L-alanine-D-glutamate-meso-2,6-diaminoheptanedioate-D-alanine; 5-Dehydro-D-gluconate; L-Arabinose; L Arabinitol; Acetoacetate; N-Acetyl-D-glucosamine; Choline; Phosphate; Acetyl-cystine-bimane; Ammonium; Adenine; L-Asparagine; L-Cysteine; D-Alanine; L-Glutamine; L-Serine; L-Threonine; L-Arginine; Allantoin; Maltose; N-Acetyl-D-glucosamine(anhydrous)N-Acetylmuramic acid; Fe3+; L-Lysine; Ornithine; Arsenite; Arsenate; Potassium; L-Proline; Bimane; Butyrate (n-C4:0); Benzoate; Calcium; Magnesium; Mn2+; Co2+; Zinc; Formate; CO2; Cytosine; Cu2+; O2; L-Glutamate; Decanoate (n-C10:0); Ethanolamine; Formaldehyde; Fe2+; Enterochelin; Fe-enterobactin; Folate; D-Galactose; D-Galactarate; Reduced glutathione; D-Gluconate; D-Glucarate; D-Glucuronate; Glycerol 3-phosphate; Glycine betaine; Glycogen; Oxidized glutathione; Hydrogen peroxide; Guanine; Hydrogen sulfide; Protoheme; L-Histidine; 4-Hydroxyphenylacetate; Hypoxanthine; Taurine; L-Idonate; Laminaribiose; Laminarin (n=30 repeat units, beta -1,3 glc); Maltoheptaose; L-Methionine; Undecaprenyl-diphospho-N-acetylmuramoyl-(N-acetylglucosamine)-L-ala-D-glu-meso-2,6-diaminopimeloyl-D-ala-D-ala; Nitrous oxide; Nitrite; Nitric oxide; Undecaprenyl diphosphate galactose-rhamnose-mannose-abequose-acetyl; Octanoate (n-C8:0); Phthiocerol dimycocerosate A (Mtb); (R)-Pantothenate; Propionate (n-C3:0); Putrescine; Sulfate; D-Ribose; Salmochelin-S4-Fe-III; Salmochelin-S4; Sulfur; Trimethylamine; Trimethylamine N-oxide; Trehalose; Thiosulfate.
Boundary reactions, cytosol, leaves the system: 4-Hydroxy-benzyl alcohol; Siroheme.